One subsystem of EMBL GEMs Anaeromyxobacter dehalogenans 2CP 1, a genome-scale metabolic model of Anaeromyxobacter dehalogenans 2CP 1: 35 reactions and 25 genes.
The model file names no subsystems; reactions are grouped by the subsystem or pathway that their identifiers have in BiGG, VMH, KEGG or MetaCyc, so a group may be only a fragment of its pathway.

1. Arsenate reductase, EC 1.20.4.1
   Arsenate + 2 Reduced glutathione => Arsenite + Oxidized glutathione + H2O  (cytosol)
   Genes: WP_012528301.1

2. Chloride transport out via proton antiport (2:1) (periplasm)
   H+ [cytosol] + 2 Chloride [periplasm] => 2 Chloride [cytosol] + H+ [periplasm]
   Genes: WP_012633658.1

3. Cobalt (Co+2) ABC transporter (periplasm)
   ATP [cytosol] + Co2+ [cytosol] + H2O [cytosol] => ADP [cytosol] + H+ [cytosol] + Phosphate [cytosol] + Co2+ [periplasm]
   Genes: WP_012633605.1

4. Cobalt (Co+2) transport out via proton antiport (periplasm)
   Co2+ [cytosol] + H+ [periplasm] => H+ [cytosol] + Co2+ [periplasm]
   Genes: WP_012633112.1 or WP_012633379.1

5. Cuprous Oxidase (Cu+1), EC 1.16.3
   4 Cu+ + 4 H+ + O2 => 4 Cu2+ + 2 H2O  (periplasm)
   Genes: WP_015934576.1

6. Copper (Cu+2) ABC transporter (periplasm), EC 3.6.3.4
   ATP [cytosol] + Cu2+ [cytosol] + H2O [cytosol] => ADP [cytosol] + H+ [cytosol] + Phosphate [cytosol] + Cu2+ [periplasm]
   Genes: WP_012632655.1 or WP_012633605.1

7. FMNH2-dependent monooxygenase (methanesulfonate), EC 1.14.14.5
   Reduced FMN + Methanesulfonate + O2 => Formaldehyde + FMN + H+ + H2O + Sulfite  (cytosol)

8. Fe-enterobactin transport via ABC system (periplasm), EC 3.6.3.34
   ATP [cytosol] + H2O [cytosol] + Fe-enterobactin [periplasm] => ADP [cytosol] + Fe-enterobactin [cytosol] + H+ [cytosol] + Phosphate [cytosol]

9. Fe-enterobactin reduction (Fe(III)-unloading)
   FADH2 + 2 Fe-enterobactin => 2 Enterochelin + FAD + 2 Fe2+ + 2 H+  (cytosol)

10. Iron (Fe+2) transport out via proton antiport (periplasm)
   Fe2+ [cytosol] + H+ [periplasm] => H+ [cytosol] + Fe2+ [periplasm]
   Genes: WP_012633112.1

11. Iron (II) transport via ABC system (periplasm)
   ATP [cytosol] + H2O [cytosol] + Fe2+ [periplasm] => ADP [cytosol] + Fe2+ [cytosol] + H+ [cytosol] + Phosphate [cytosol]
   Genes: WP_015934551.1 or WP_015935347.1

12. Ferroxidase, EC 1.16.3.1
   4 Fe2+ + 4 H+ + O2 => 4 Fe3+ + 2 H2O  (periplasm)
   Genes: WP_015934576.1

13. Enterochelin transport (secretion periplasm)
   Enterochelin [periplasm] + H+ [periplasm] => H+ [cytosol] + Enterochelin [extracellular space]
   Genes: WP_012634218.1

14. Potassium transport in via proton symport (periplasm)
   H+ [periplasm] + Potassium [periplasm] => H+ [cytosol] + Potassium [cytosol]
   Genes: WP_012632355.1

15. Magnesium (Mg+2) ABC transporter (ubtake, periplasm), EC 3.6.3.2
   ATP [cytosol] + H2O [cytosol] + Magnesium [periplasm] => ADP [cytosol] + H+ [cytosol] + Magnesium [cytosol] + Phosphate [cytosol]
   Genes: WP_012528012.1 or WP_012631903.1 or WP_012631920.1

16. Molybdate transport via ABC system (periplasm), EC 3.6.3.29
   ATP [cytosol] + H2O [cytosol] + Molybdate [periplasm] => ADP [cytosol] + H+ [cytosol] + Molybdate [cytosol] + Phosphate [cytosol]
   Genes: WP_012633381.1 and WP_012633382.1 and WP_012633383.1 and WP_041450673.1

17. Sodium transport out via proton antiport (cytoplasm to periplasm)
   Sodium [cytosol] + H+ [periplasm] => H+ [cytosol] + Sodium [periplasm]
   Genes: WP_012632275.1 or WP_015934884.1

18. Ammonia reversible transport (periplasm)
   Ammonium [periplasm] <=> Ammonium [cytosol]
   Genes: none (spontaneous)

19. Nitrate transport in via nitrite antiport (periplasm)
   Nitrite [cytosol] + Nitrate [periplasm] => Nitrate [cytosol] + Nitrite [periplasm]
   Genes: WP_012633041.1

20. NO transport (diffusion)
   Nitric oxide [periplasm] <=> Nitric oxide [cytosol]
   Genes: none (spontaneous)

21. O2 transport via diffusion (periplasm)
   O2 [periplasm] <=> O2 [cytosol]
   Genes: none (spontaneous)

22. Phosphate reversible transport via symport (periplasm)
   H+ [periplasm] + Phosphate [periplasm] <=> H+ [cytosol] + Phosphate [cytosol]
   Genes: WP_015935389.1

23. Sulfate transport via ABC system (periplasm), EC 3.6.3.25
   ATP [cytosol] + H2O [cytosol] + Sulfate [periplasm] => ADP [cytosol] + H+ [cytosol] + Phosphate [cytosol] + Sulfate [cytosol]
   Genes: WP_012633381.1 and WP_012633382.1 and WP_012633383.1 and WP_041450673.1

24. Thiosulfate transport via ABC system (periplasm), EC 3.6.3.25
   ATP [cytosol] + H2O [cytosol] + Thiosulfate [periplasm] => ADP [cytosol] + H+ [cytosol] + Phosphate [cytosol] + Thiosulfate [cytosol]
   Genes: WP_012633381.1 and WP_012633382.1 and WP_012633383.1 and WP_041450673.1

25. Cadmium (Cd+2) ABC transporter (periplasm), EC 3.6.3.46
   ATP [cytosol] + Cadmium [cytosol] + H2O [cytosol] => ADP [cytosol] + H+ [cytosol] + Phosphate [cytosol] + Cadmium [periplasm]
   Genes: WP_012633605.1

26. Cadmium (+2) transport in via permease (no H+)
   Cadmium [periplasm] => Cadmium [cytosol]

27. Cadmium (Cd+2) transport out via proton antiport (periplasm)
   Cadmium [cytosol] + H+ [periplasm] => H+ [cytosol] + Cadmium [periplasm]
   Genes: WP_012633112.1 or WP_012633379.1

28. Manganese (Mn+2) transport out via proton antiport (periplasm)
   Mn2+ [cytosol] + H+ [periplasm] => H+ [cytosol] + Mn2+ [periplasm]
   Genes: WP_012633112.1 or WP_012633379.1

29. Manganese Mn2 transport via ABC system periplasm, EC 3.6.3.35
   ATP [cytosol] + H2O [cytosol] + Mn2+ [periplasm] => ADP [cytosol] + H+ [cytosol] + Mn2+ [cytosol] + Phosphate [cytosol]
   Genes: WP_012632897.1 and WP_012632899.1 and WP_012633153.1

30. Nickle (Ni+2) ABC transporter (periplasm), EC 3.6.3.24
   ATP [cytosol] + H2O [cytosol] + Nickel [cytosol] => ADP [cytosol] + H+ [cytosol] + Phosphate [cytosol] + Nickel [periplasm]
   Genes: WP_012633605.1

31. Nickel (+2) transport in via permease (no H+)
   Nickel [periplasm] => Nickel [cytosol]

32. Nickle (Ni+2) transport out via proton antiport (periplasm)
   Nickel [cytosol] + H+ [periplasm] => H+ [cytosol] + Nickel [periplasm]
   Genes: WP_012633112.1 or WP_012633379.1

33. Zinc (Zn+2) ABC transporter, efflux (periplasm), EC 3.6.3.5
   ATP [cytosol] + H2O [cytosol] + Zinc [cytosol] => ADP [cytosol] + H+ [cytosol] + Phosphate [cytosol] + Zinc [periplasm]
   Genes: WP_012633605.1

34. Zinc (Zn+2) transport via ABC system (periplasm), EC 3.6.3.5
   ATP [cytosol] + H2O [cytosol] + Zinc [periplasm] => ADP [cytosol] + H+ [cytosol] + Phosphate [cytosol] + Zinc [cytosol]
   Genes: WP_012632897.1 and WP_012632899.1 and WP_012633153.1

35. Zinc (Zn+2) transport out via proton antiport (periplasm)
   Zinc [cytosol] + H+ [periplasm] => H+ [cytosol] + Zinc [periplasm]
   Genes: WP_012633112.1 or WP_012633379.1

Genes: WP_012528301.1, WP_012633605.1, WP_012633112.1, WP_012633379.1, WP_012633658.1, WP_015934576.1, WP_012632655.1, WP_015934551.1, WP_015935347.1, WP_012634218.1, WP_012632355.1, WP_012528012.1, WP_012631903.1, WP_012631920.1, WP_012632897.1, WP_012632899.1, WP_012633153.1, WP_012633381.1, WP_012633382.1, WP_012633383.1, WP_041450673.1, WP_012632275.1, WP_015934884.1, WP_012633041.1, WP_015935389.1

Subsystem: Inorganic Ion Transport and Metabolism